Organism: Lolium perenne
Source: MapMan bin assignment (PLAZA 5.0)

Genes assigned to this bin (4):
V3.Lp_chr4_0G19432, V3.Lp_chr4_0G19440, V3.Lp_chr4_0G19444, V3.Lp_chr4_0G19468

MapMan bin: Redox homeostasis > glutathione-based redox regulation > glutathione S-transferase activities > class lambda glutathione S-transferase
Identifier: 10.3.3.5
Parent bin: Redox homeostasis > glutathione-based redox regulation > glutathione S-transferase activities
